# Inositol phosphate metabolism - Pasteurella dagmatis
KEGG pathway pdag00562
Organism: Pasteurella dagmatis (Prokaryotes > Bacteria > other Gammaproteobacteria > Pasteurella)
Projected from a reference pathway through KEGG orthologs, so not all of it need apply to this organism.
Class: Metabolism > Carbohydrate metabolism

## Reactions
  1D-myo-Inositol 3-phosphate => myo-Inositol. 1D-myo-Inositol 3-phosphate + H2O <=> myo-Inositol + Orthophosphate (R01187, EC 3.1.3.25). Catalysed by myo-inositol-1(or 4)-monophosphatase: suhB (4362423_00185).
  Inositol 1-phosphate => myo-Inositol. Inositol 1-phosphate + H2O <=> myo-Inositol + Orthophosphate (R01185, EC 3.1.3.25). Catalysed by myo-inositol-1(or 4)-monophosphatase: suhB.
  Glycerone phosphate => D-Glyceraldehyde 3-phosphate. D-Glyceraldehyde 3-phosphate <=> Glycerone phosphate (R01015, EC 5.3.1.1). Catalysed by triosephosphate isomerase (TIM): tpiA1 (4362423_01584).
  myo-Inositol 4-phosphate => myo-Inositol. myo-Inositol 4-phosphate + H2O <=> myo-Inositol + Orthophosphate (R01186, EC 3.1.3.25). Catalysed by myo-inositol-1(or 4)-monophosphatase: suhB.
